A KEGG organism pathway
Organism: Devosia neptuniae (Prokaryotes > Bacteria > Alphaproteobacteria > Devosia)
Genes are placed on KEGG's reference pathway by orthology. The organism may not use every step.

Reaction sequence 1:
1) D-Fructose 6-phosphate <=> D-Mannose 6-phosphate. D-Mannose 6-phosphate <=> D-Fructose 6-phosphate (R00772, EC 5.3.1.8). Catalysed by mannose-6-phosphate isomerase: N8A98_01810.
2) D-Mannose 6-phosphate <=> D-Mannose 1-phosphate (R01818, EC 5.4.2.8). Catalysed by phosphomannomutase: N8A98_17495.
3) D-Mannose 1-phosphate => GDP-mannose. GTP + D-Mannose 1-phosphate <=> Diphosphate + GDP-mannose (R00885, EC 2.7.7.13). Catalysed by mannose-1-phosphate guanylyltransferase: N8A98_11425.

Further reactions:
- D-Fructose => D-Fructose 6-phosphate. ATP + D-Fructose <=> ADP + D-Fructose 6-phosphate (R00760, EC 2.7.1.4). Catalysed by fructokinase: N8A98_11515.
- D-Fructose 1,6-bisphosphate => D-Fructose 6-phosphate. D-Fructose 1,6-bisphosphate + H2O <=> D-Fructose 6-phosphate + Orthophosphate (R00762, EC 3.1.3.11). Catalysed by fructose-1,6-bisphosphatase I: N8A98_01220, N8A98_23010; fructose-1,6-bisphosphatase II / sedoheptulose-1,7-bisphosphatase: glpX (N8A98_21420).
- D-Fructose 1,6-bisphosphate <=> D-Glyceraldehyde 3-phosphate. D-Fructose 1,6-bisphosphate <=> Glycerone phosphate + D-Glyceraldehyde 3-phosphate (R01068, EC 4.1.2.13). Catalysed by fructose-bisphosphate aldolase, class I: N8A98_12605; fructose-bisphosphate aldolase, class II: fba (N8A98_01265).
- D-Glyceraldehyde 3-phosphate <=> Glycerone phosphate (R01015, EC 5.3.1.1). Catalysed by triosephosphate isomerase (TIM): tpiA (N8A98_20240).
- D-Fructose 1-phosphate <=> Glycerone phosphate + D-Glyceraldehyde (R02568, EC 4.1.2.13). Catalysed by fructose-bisphosphate aldolase, class I: N8A98_12605; fructose-bisphosphate aldolase, class II: fba.
- D-Mannose => D-Mannose 6-phosphate. Protein N(pi)-phospho-L-histidine + D-Mannose <=> Protein histidine + D-Mannose 6-phosphate (R02630, EC 2.7.1.191). Catalysed by mannose PTS system EIIA component: N8A98_07545.
- L-Rhamnose <=> L-Rhamnulose (R02437, EC 5.3.1.14). Catalysed by L-rhamnose isomerase / sugar isomerase: rhaI (N8A98_02920).
- 2-Dehydro-3-deoxy-L-rhamnonate => 2,4-Diketo-3-deoxy-L-fuconate. 2-Dehydro-3-deoxy-L-rhamnonate + NAD+ <=> 2,4-Diketo-3-deoxy-L-fuconate + NADH + H+ (R11339, EC 1.1.1.401). Catalysed by 2-dehydro-3-deoxy-L-rhamnonate dehydrogenase (NAD+): N8A98_21310.
- 2,4-Diketo-3-deoxy-L-fuconate => (S)-Lactate. 2,4-Diketo-3-deoxy-L-fuconate + H2O <=> (S)-Lactate + Pyruvate (R10691, EC 3.7.1.26). Catalysed by 2,4-didehydro-3-deoxy-L-rhamnonate hydrolase: N8A98_11465.
- alpha-D-Glucose <=> D-Fructose (R00878, EC 5.3.1.5). Catalysed by xylose isomerase: N8A98_03815, xylA (N8A98_09190).
- L-Fucose => L-Fucono-1,5-lactone. L-Fucose + NAD+ <=> L-Fucono-1,5-lactone + NADH + H+ (R08926, EC 1.1.1.122). Catalysed by D-threo-aldose 1-dehydrogenase: N8A98_16930.
- 2-Dehydro-3-deoxy-L-fuconate => 2,4-Diketo-3-deoxy-L-fuconate. 2-Dehydro-3-deoxy-L-fuconate + NAD+ <=> 2,4-Diketo-3-deoxy-L-fuconate + NADH + H+ (R10690, EC 1.1.1.434). Catalysed by 2-dehydro-3-deoxy-L-fuconate 4-dehydrogenase: N8A98_03455.
- alpha-L-Fucopyranose <=> beta-L-Fucopyranose (R10764, EC 5.1.3.29). Catalysed by L-fucose mutarotase: N8A98_11470.
- Mannitol <=> D-Fructose. Mannitol + NAD+ <=> D-Fructose + NADH + H+ (R00868, EC 1.1.1.67). Catalysed by mannitol 2-dehydrogenase: N8A98_13930.

The pathway described above: Fructose and mannose metabolism - Devosia neptuniae
KEGG pathway dnp00051
Class: Metabolism > Carbohydrate metabolism

Modules complete in this genome:
- GDP-Man biosynthesis, Fru-6P => GDP-Man (M01000)
